Organism: Formicincola oecophyllae. Proteins placed by automatic annotation (unreviewed entries).

Member: UDP-N-acetylglucosamine diphosphorylase (EC 2.7.7.23); glucosamine-1-phosphate N-acetyltransferase (EC 2.3.1.157). Genes: glmU (E3E12_08450, A0A4Y6UCU3)
  N-acetyl-alpha-D-glucosamine 1-phosphate + UTP + H(+) = UDP-N-acetyl-alpha-D-glucosamine + diphosphate [RHEA:13509]
  alpha-D-glucosamine 1-phosphate + acetyl-CoA = N-acetyl-alpha-D-glucosamine 1-phosphate + CoA + H(+) [RHEA:13725]
Member: UDP-3-O-(3-hydroxymyristoyl)glucosamine N-acyltransferase (EC 2.3.1.191). Genes: lpxD (E3E12_06470, A0A4Y6UBP5)
  a UDP-3-O-[(3R)-3-hydroxyacyl]-alpha-D-glucosamine + a (3R)-hydroxyacyl-[ACP] = a UDP-2-N,3-O-bis[(3R)-3-hydroxyacyl]-alpha-D-glucosamine + holo-[ACP] + H(+) [RHEA:53836]
Member: lipid-A-disaccharide synthase (EC 2.4.1.182). Genes: lpxB (E3E12_01435, A0A4Y6U6T2)
  a lipid X + a UDP-2-N,3-O-bis[(3R)-3-hydroxyacyl]-alpha-D-glucosamine = a lipid A disaccharide + UDP + H(+) [RHEA:67828]

Pathway: LPS lipid A biosynthesis (bacterial outer membrane biogenesis) in Formicincola oecophyllae.
